Organism: Punica granatum
Source: MapMan bin assignment (PLAZA 5.0)

Genes assigned to this bin (1):
- PGR111G0102

MapMan bin: Photosynthesis > photophosphorylation > photosystem II > PS-II complex > reaction center complex > component CP43/PsbC
Identifier: 1.1.1.2.1.4
Parent bin: Photosynthesis > photophosphorylation > photosystem II > PS-II complex > reaction center complex
